# Styrene degradation - Streptomyces phaeolivaceus
KEGG pathway sphv00643
Organism: Streptomyces phaeolivaceus (Prokaryotes > Bacteria > Actinomycetota > Streptomyces)
Projected from a reference pathway through KEGG orthologs, so not all of it need apply to this organism.
Class: Metabolism > Xenobiotics biodegradation and metabolism

Reactions:
Homogentisate => 4-Maleylacetoacetate. Homogentisate + Oxygen <=> 4-Maleylacetoacetate (R02519, EC 1.13.11.5). Catalysed by homogentisate 1,2-dioxygenase: F9278_08320.
4-Fumarylacetoacetate => Fumarate + Acetoacetate. Acetoacetate + Fumarate <=> 4-Fumarylacetoacetate + H2O (R01364, EC 3.7.1.2). Catalysed by fumarylacetoacetase: fahA (F9278_30130).
Acrylamide => Acrylic acid. Acrylic acid + Ammonia <=> Acrylamide + H2O (R05551, EC 3.5.1.4). Catalysed by amidase: F9278_30185, F9278_42250, F9278_42450, F9278_45450.
2-Phenylacetamide => Phenylacetic acid. 2-Phenylacetamide + H2O <=> Phenylacetic acid + Ammonia (R02540, EC 3.5.1.4). Catalysed by amidase: F9278_30185, F9278_42250, F9278_42450, F9278_45450.
